Organism: Oryza meridionalis
Source: PlantRegMap
Method: promoter scan with the factor's binding motif, no further support

Genes with the motif in their promoter (92):
NCRNA_147, NCRNA_658, NCRNA_6834, NCRNA_7125, NCRNA_883, OMERI01G00880, OMERI01G04320, OMERI01G05690, OMERI01G09470, OMERI01G13480, OMERI01G22190, OMERI01G24570, OMERI01G30290, OMERI01G31000, OMERI01G35530, OMERI01G39170, OMERI01G40270, OMERI01G42000, OMERI02G02290, OMERI02G06310, OMERI02G10660, OMERI02G11550, OMERI02G17160, OMERI02G29870, OMERI02G30970,
OMERI02G32120, OMERI02G32200, OMERI02G32340, OMERI02G33180, OMERI02G35890, OMERI03G00540, OMERI03G03330, OMERI03G08010, OMERI03G08380, OMERI03G21070, OMERI03G29410, OMERI03G30150, OMERI03G31200, OMERI03G35480, OMERI03G36950, OMERI04G05430, OMERI04G13360, OMERI04G16600, OMERI04G16890, OMERI04G20650, OMERI04G21570, OMERI04G21660, OMERI05G08250, OMERI05G10600, OMERI05G13930,
OMERI05G14430, OMERI05G16920, OMERI05G17590, OMERI05G17730, OMERI05G20570, OMERI05G20940, OMERI06G04790, OMERI06G05750, OMERI06G11340, OMERI06G13660, OMERI06G25400, OMERI07G02220, OMERI07G08440, OMERI07G08900, OMERI07G12870, OMERI07G16570, OMERI07G21800, OMERI07G22050, OMERI07G22530, OMERI07G22990, OMERI07G23750, OMERI08G13990, OMERI08G18370, OMERI09G04730, OMERI09G09030,
OMERI10G02640, OMERI10G05270, OMERI10G08200, OMERI10G11670, OMERI10G13320, OMERI10G13390, OMERI10G13690, OMERI11G00730, OMERI11G01960, OMERI11G04220, OMERI12G03410, OMERI12G06290, OMERI12G08930, OMERI12G11230, TRNA_231, TRNA_286, TRNA_498

Regulon: OMERI04G19760 targets
